Organism: Streptosporangium minutum. Proteins placed by automatic annotation (unreviewed entries).

Member: trehalose-phosphatase (EC 3.1.3.12). Genes: CA984_31350 (A0A243RBN8)
  alpha,alpha-trehalose 6-phosphate + H2O = alpha,alpha-trehalose + phosphate [RHEA:23420]
Other members. Genes: CA984_10085 (A0A243RRK3)

Pathway: trehalose biosynthesis (glycan biosynthesis) in Streptosporangium minutum.
